Organism: Colletotrichum chlorophyti. Proteins placed by automatic annotation (unreviewed entries).

Sub-pathway: chorismate from D-erythrose 4-phosphate and phosphoenolpyruvate
Step 1 of 7: 3-deoxy-7-phosphoheptulonate synthase (EC 2.5.1.54). Genes: CCHL11_07835 (A0A1Q8RR76)
  D-erythrose 4-phosphate + phosphoenolpyruvate + H2O = 7-phospho-2-dehydro-3-deoxy-D-arabino-heptonate + phosphate [RHEA:14717]
Step 6 of 7: 3-phosphoshikimate 1-carboxyvinyltransferase (EC 2.5.1.19); 3-dehydroquinate synthase (EC 4.2.3.4); 3-dehydroquinate dehydratase (EC 4.2.1.10); shikimate dehydrogenase (NADP(+)) (EC 1.1.1.25); shikimate kinase (EC 2.7.1.71). Genes: CCHL11_01670 (A0A1Q8RY25)
  3-phosphoshikimate + phosphoenolpyruvate = 5-O-(1-carboxyvinyl)-3-phosphoshikimate + phosphate [RHEA:21256]
  7-phospho-2-dehydro-3-deoxy-D-arabino-heptonate = 3-dehydroquinate + phosphate [RHEA:21968]
  3-dehydroquinate = 3-dehydroshikimate + H2O [RHEA:21096]
  shikimate + NADP(+) = 3-dehydroshikimate + NADPH + H(+) [RHEA:17737]
  shikimate + ATP = 3-phosphoshikimate + ADP + H(+) [RHEA:13121]
Step 7 of 7: chorismate synthase (EC 4.2.3.5). Genes: CCHL11_03828 (A0A1Q8RQK8)
  5-O-(1-carboxyvinyl)-3-phosphoshikimate = chorismate + phosphate [RHEA:21020]

Pathway: chorismate biosynthesis (metabolic intermediate biosynthesis) in Colletotrichum chlorophyti.
